# A0A8I6A3Q1
Organism: Rattus norvegicus (translated from human by orthology)
Identifier: A0A8I6A3Q1

Regulation collected from pathway and interaction resources:
- Ube2n (Ubiquitin-conjugating enzyme E2 N) activates A0A8I6A3Q1 [BioGRID, DIP, HINT, HPRD, InnateDB, IntAct, Lit-BM-17, Macrophage, SIGNOR, SPIKE, Wang; PMID 29662619, 22367539, 11057907, 15147900, 16129784, 16215985, 16307917, 17709375, 18029035, 18082144, 18678647, 20613989, 25260751, 29537486, 31634471, 32659264, 33961781, 10089880, 21460221, 24145445, 26101372, 19549727, 25548215, 15492226, 1551980, 20551964]
- Traf6 activates A0A8I6A3Q1 [HINT, Wang; PMID 11057907, 15125833, 15327770, 17135271, 18710948, 19675569, 19713527, 20501938, 23885119, 24610907, 29537486]
- Signalling regulators without a cited paper, each activates A0A8I6A3Q1: Npr2 [PhosphoNetworks, Wang]; Rps6ka2 [Wang]
- Binding partners, no direction known: F7F4N6 [HINT, HuRI, IntAct, Lit-BM-17, SPIKE; PMID 21143188, 19549727, 32296183]; Rnf111 [HINT, Lit-BM-17; PMID 25260751, 19549727]; Ubqln1 [HuRI, IntAct; PMID 25416956, 32296183, 32814053]; Xiap [HINT, IntAct, Lit-BM-17, SPIKE; PMID 25260751, 19549727]; Znrf1 [Lit-BM-17, SPIKE; PMID 19549727]